# Amino sugar and nucleotide sugar metabolism - Ancylobacter sp. TS-1
KEGG pathway anc00520
Organism: Ancylobacter sp. TS-1 (Prokaryotes > Bacteria > Alphaproteobacteria > Ancylobacter)
Derived from the reference map by orthology, which does not show that the pathway is active here.
Class: Metabolism > Glycan biosynthesis and metabolism

UDP-MurNAc biosynthesis, Fru-6P => UDP-MurNAc (module M00995, complete in this genome)
(1) D-Fructose 6-phosphate => D-Glucosamine 6-phosphate. L-Glutamine + D-Fructose 6-phosphate <=> L-Glutamate + D-Glucosamine 6-phosphate (R00768, EC 2.6.1.16). Catalysed by glutamine---fructose-6-phosphate transaminase (isomerizing): glmS (GBB76_04615).
(2) D-Glucosamine 6-phosphate <=> alpha-D-Glucosamine 1-phosphate. alpha-D-Glucosamine 1-phosphate <=> D-Glucosamine 6-phosphate (R02060, EC 5.4.2.10). Catalysed by phosphoglucosamine mutase: GBB76_09095.
(3) alpha-D-Glucosamine 1-phosphate => N-Acetyl-alpha-D-glucosamine 1-phosphate. Acetyl-CoA + alpha-D-Glucosamine 1-phosphate <=> CoA + N-Acetyl-alpha-D-glucosamine 1-phosphate (R05332, EC 2.3.1.157). Catalysed by bifunctional UDP-N-acetylglucosamine pyrophosphorylase / glucosamine-1-phosphate N-acetyltransferase: glmU (GBB76_04620).
(4) N-Acetyl-alpha-D-glucosamine 1-phosphate => UDP-N-acetyl-alpha-D-glucosamine. UTP + N-Acetyl-alpha-D-glucosamine 1-phosphate <=> Diphosphate + UDP-N-acetyl-alpha-D-glucosamine (R00416, EC 2.7.7.23). Catalysed by bifunctional UDP-N-acetylglucosamine pyrophosphorylase / glucosamine-1-phosphate N-acetyltransferase: glmU.
(5) UDP-N-acetyl-alpha-D-glucosamine => UDP-N-acetyl-3-(1-carboxyvinyl)-D-glucosamine. Phosphoenolpyruvate + UDP-N-acetyl-alpha-D-glucosamine <=> UDP-N-acetyl-3-(1-carboxyvinyl)-D-glucosamine + Orthophosphate (R00660, EC 2.5.1.7). Catalysed by UDP-N-acetylglucosamine 1-carboxyvinyltransferase: murA (GBB76_15500).
(6) UDP-N-acetyl-3-(1-carboxyvinyl)-D-glucosamine => UDP-N-acetylmuramate. UDP-N-acetylmuramate + NAD+ <=> UDP-N-acetyl-3-(1-carboxyvinyl)-D-glucosamine + NADH + H+ (R03191, EC 1.3.1.98). Catalysed by UDP-N-acetylmuramate dehydrogenase: murB (GBB76_09615). Alternatively: UDP-N-acetylmuramate + NADP+ <=> UDP-N-acetyl-3-(1-carboxyvinyl)-D-glucosamine + NADPH + H+ (R03192, EC 1.3.1.98). Catalysed by UDP-N-acetylmuramate dehydrogenase: murB.

UDP-Glc biosynthesis, Glc => UDP-Glc (module M00549, complete in this genome)
(1) alpha-D-Glucose => alpha-D-Glucose 6-phosphate. ATP + alpha-D-Glucose <=> ADP + alpha-D-Glucose 6-phosphate (R01786, EC 2.7.1.2). Catalysed by glucokinase: GBB76_08620. Alternatively: Polyphosphate + alpha-D-Glucose <=> Polyphosphate + alpha-D-Glucose 6-phosphate (R02189, EC 2.7.1.63). Catalysed by polyphosphate glucokinase: GBB76_15590.
(2) alpha-D-Glucose 6-phosphate <=> D-Glucose 1-phosphate. D-Glucose 1-phosphate <=> alpha-D-Glucose 6-phosphate (R00959, EC 5.4.2.2). Catalysed by phosphoglucomutase: GBB76_06130.
(3) D-Glucose 1-phosphate <=> UDP-glucose. UTP + D-Glucose 1-phosphate <=> Diphosphate + UDP-glucose (R00289, EC 2.7.7.9). Catalysed by UTP--glucose-1-phosphate uridylyltransferase: GBB76_08175.

GDP-Man biosynthesis, Fru-6P => GDP-Man (module M01000, complete in this genome)
(1) D-Fructose 6-phosphate <=> D-Mannose 6-phosphate. D-Mannose 6-phosphate <=> D-Fructose 6-phosphate (R00772, EC 5.3.1.8). Catalysed by mannose-1-phosphate guanylyltransferase / mannose-6-phosphate isomerase: GBB76_12545.
(2) D-Mannose 6-phosphate <=> D-Mannose 1-phosphate (R01818, EC 5.4.2.8). Catalysed by phosphomannomutase: GBB76_12540.
(3) D-Mannose 1-phosphate <=> GDP-mannose. GTP + D-Mannose 1-phosphate <=> Diphosphate + GDP-mannose (R00885, EC 2.7.7.13). Catalysed by mannose-1-phosphate guanylyltransferase / mannose-6-phosphate isomerase: GBB76_12545.

UDP-GlcA/GalA biosynthesis, UDP-Glc => UDP-GlcA => UDP-GalA (module M00999, complete in this genome)
(1) UDP-glucose => UDP-glucuronate. UDP-glucose + H2O + 2 NAD+ <=> UDP-glucuronate + 2 NADH + 2 H+ (R00286, EC 1.1.1.22). Catalysed by UDPglucose 6-dehydrogenase: GBB76_10760.
(2) UDP-glucuronate <=> UDP-D-galacturonate (R01385, EC 5.1.3.6). Catalysed by UDP-glucuronate 4-epimerase: GBB76_10010.

UDP-MurNAc biosynthesis, anhMurNAc => UDP-MurNAc (module M00996, partly present)
(1) 1,6-Anhydro-N-acetyl-beta-muramate => N-Acetylmuramic acid 6-phosphate. ATP + 1,6-Anhydro-N-acetyl-beta-muramate + H2O <=> ADP + N-Acetylmuramic acid 6-phosphate (R12755, EC 2.7.1.170). Catalysed by anhydro-N-acetylmuramic acid kinase: GBB76_02260.
(2) N-Acetylmuramic acid 6-phosphate => N-Acetylmuramate. Reaction R11785. No gene is listed for this step.
(3) N-Acetylmuramate => N-Acetylmuramic acid alpha-1-phosphate. N-Acetylmuramate + ATP <=> N-Acetylmuramic acid alpha-1-phosphate + ADP (R11024, EC 2.7.1.221). Catalysed by N-acetylmuramate 1-kinase: tsaE (GBB76_16370).
(4) N-Acetylmuramic acid alpha-1-phosphate => UDP-N-acetylmuramate. N-Acetylmuramic acid alpha-1-phosphate + UTP <=> UDP-N-acetylmuramate + Diphosphate (R11025, EC 2.7.7.99). Catalysed by N-acetyl-alpha-D-muramate 1-phosphate uridylyltransferase: GBB76_16375.

Further reactions
UDP-glucose <=> UDP-alpha-D-galactose (R00291, EC 5.1.3.2). Catalysed by UDP-glucose 4-epimerase: GBB76_09950.
N-Acetyl-D-glucosamine => N-Acetyl-alpha-D-glucosamine 1-phosphate. N-Acetyl-D-glucosamine + ATP <=> N-Acetyl-alpha-D-glucosamine 1-phosphate + ADP (R08968, EC 2.7.1.162, 2.7.1.-). Catalysed by N-acetylmuramate 1-kinase: tsaE.
Chitobiose => N-Acetyl-D-glucosamine. Chitobiose + H2O <=> 2 N-Acetyl-D-glucosamine (R00022, EC 3.2.1.52). Catalysed by beta-N-acetylhexosaminidase: nagZ (GBB76_05025).
alpha-D-Glucose 6-phosphate <=> beta-D-Fructose 6-phosphate (R02740, EC 5.3.1.9). Catalysed by glucose-6-phosphate isomerase: GBB76_06135.
alpha-D-Glucose 6-phosphate <=> D-Fructose 6-phosphate (R13199, EC 5.3.1.9). Catalysed by glucose-6-phosphate isomerase: GBB76_06135.
D-Glucose 1-phosphate <=> ADP-glucose. ATP + D-Glucose 1-phosphate <=> Diphosphate + ADP-glucose (R00948, EC 2.7.7.27). Catalysed by glucose-1-phosphate adenylyltransferase: glgC (GBB76_07510).
D-Mannose => D-Mannose 6-phosphate. Protein N(pi)-phospho-L-histidine + D-Mannose <=> Protein histidine + D-Mannose 6-phosphate (R02630, EC 2.7.1.191). Catalysed by mannose PTS system EIIA component: GBB76_14645.

Other genes on the map
GBB76_09925: oxidoreductase [K13016; EC 1.1.1.335]
GBB76_09935: aminotransferase class I/II-fold pyridoxal phosphate-dependent enzyme [K13017; EC 2.6.1.98]
GBB76_09930: N-acetyltransferase [K13018; EC 2.3.1.201]
tviB (GBB76_10005): Vi polysaccharide biosynthesis UDP-N-acetylglucosamine C-6 dehydrogenase TviB [K02474; EC 1.1.1.136, 1.1.1.-]
GBB76_10290: NAD-dependent epimerase/dehydratase family protein [K15894; EC 4.2.1.115]
GBB76_05745: NAD-dependent epimerase/dehydratase family protein [K01711; EC 4.2.1.47]

Modules complete in this genome
UDP-Glc biosynthesis, Glc => UDP-Glc (M00549)
UDP-GlcNAc biosynthesis, prokaryotes, Fru-6P => UDP-GlcNAc (M00909)
UDP-MurNAc biosynthesis, Fru-6P => UDP-MurNAc (M00995)
UDP-GlcA/GalA biosynthesis, UDP-Glc => UDP-GlcA => UDP-GalA (M00999)
GDP-Man biosynthesis, Fru-6P => GDP-Man (M01000)
